One subsystem of KBase model GCF_001262075.1, a genome-scale metabolic model of Ottowia sp. oral taxon 894: 4 reactions and 5 genes.
The model file names no subsystems; reactions are grouped by the subsystem or pathway that their identifiers have in BiGG, VMH, KEGG or MetaCyc, so a group may be only a fragment of its pathway.

- Glucose-1-phosphate + TTP ⇌ PPi + dTDPglucose in the cytosol. dTTP:alpha-D-glucose-1-phosphate thymidylyltransferase (EC 2.7.7.24), encoded by ADJ79_RS08720 and ADJ79_RS07835.
- dTDPglucose → H2O + dTDP-4-oxo-6-deoxy-D-glucose in the cytosol. dTDPglucose 4,6-hydro-lyase (EC 4.2.1.46), encoded by ADJ79_RS07825.
- dTDP-4-oxo-6-deoxy-D-glucose ⇌ dTDP-4-oxo-L-rhamnose in the cytosol. dTDP-4-dehydro-6-deoxy-D-glucose 3,5-epimerase (EC 5.1.3.13), encoded by ADJ79_RS07870.
- NADP + dTDP-rhamnose ⇌ NADPH + H+ + dTDP-4-oxo-L-rhamnose in the cytosol. dTDP-6-deoxy-L-mannose:NADP+ 4-oxidoreductase (EC 1.1.1.133), encoded by ADJ79_RS07830.

Subsystem: Streptomycin biosynthesis